Organism: Roseovarius pacificus. Proteins placed by automatic annotation (unreviewed entries).

Member: 3-hydroxyisobutyrate dehydrogenase (EC 1.1.1.31). Genes: SAMN05444398_101492 (A0A1M6XN21), SAMN05444398_115104 (A0A1M7IJ14)
  3-hydroxy-2-methylpropanoate + NAD(+) = 2-methyl-3-oxopropanoate + NADH + H(+) [RHEA:17681]

Pathway: L-valine degradation (amino-acid degradation) in Roseovarius pacificus.
